Pathway: Carotenoid biosynthesis - Dietzia lutea
KEGG pathway dlu00906
Organism: Dietzia lutea (Prokaryotes > Bacteria > Actinomycetota > Dietzia)
Derived from the reference map by orthology, which does not show that the pathway is active here.
Class: Metabolism > Metabolism of terpenoids and polyketides

## Zeaxanthin biosynthesis, lycopene => beta-carotene => zeaxanthin (module M01045, partly present)
1) Lycopene <=> gamma-Carotene (R05341, EC 5.5.1.19). Catalysed by lycopene beta-cyclase: A6035_07995.
2) gamma-Carotene <=> beta-Carotene (R03824, EC 5.5.1.19). Catalysed by lycopene beta-cyclase: A6035_07995.
3) beta-Carotene => beta-Cryptoxanthin. Reaction R07558. No gene is listed for this step.
4) beta-Cryptoxanthin => Zeaxanthin. Reaction R07559. No gene is listed for this step.

## Further reactions
Geranylgeranyl diphosphate => Prephytoene diphosphate. 2 Geranylgeranyl diphosphate <=> Diphosphate + Prephytoene diphosphate (R02065, EC 2.5.1.32). Catalysed by 15-cis-phytoene synthase: A6035_12030.
Prephytoene diphosphate => 15-cis-Phytoene. Prephytoene diphosphate <=> Diphosphate + 15-cis-Phytoene (R04218, EC 2.5.1.32). Catalysed by 15-cis-phytoene synthase: A6035_12030.
delta-Carotene <=> alpha-Carotene (R06962, EC 5.5.1.19). Catalysed by lycopene beta-cyclase: A6035_07995.
Prephytoene diphosphate => 15-cis-Phytoene. Prephytoene diphosphate <=> all-trans-Phytoene + Diphosphate (R07270, EC 2.5.1.32). Catalysed by 15-cis-phytoene synthase: A6035_12030.
all-trans-Neurosporene <=> beta-Zeacarotene (R04801, EC 5.5.1.19). Catalysed by lycopene beta-cyclase: A6035_07995.
beta-Zeacarotene <=> 7,8-Dihydro-beta-carotene (R07856, EC 5.5.1.19). Catalysed by lycopene beta-cyclase: A6035_07995.
